LOC107408788 targets (part 1 of 2)
Ziziphus jujuba, PlantRegMap

Product: DELLA protein GAI
Method: promoter motif matches that lie in conserved elements or pass the FunTFBS conservation filter

Targets with a functional binding site (FunTFBS) (391):
LOC107406896, LOC107405569, LOC107430849, LOC107417475, LOC107411469, LOC107404957, LOC107417337, LOC107414282, LOC107430850, LOC107429871, LOC107422321, LOC107416486, LOC107427570, LOC107432941, LOC107421009, LOC107414884, LOC107428402, LOC107413534, LOC107425345, LOC107404294, LOC107413035, LOC107424803, LOC107420256, LOC107406901, LOC107431778,
LOC107428482, LOC107426643, LOC107414242, LOC107409841, LOC107425516, LOC107411359, LOC107408991, LOC107424791, TRNAM-CAU, LOC107418534, LOC107434338, LOC107412197, LOC107414093, LOC107417180, LOC107412080, LOC107424095, LOC107412846, LOC107432583, LOC107430164, LOC107416179, LOC107420392, LOC107428146, LOC107411713, LOC107435219, LOC107429175,
LOC107411158, LOC107434175, LOC107424121, LOC107423954, LOC107410838, LOC107406069, LOC107432384, LOC107432573, LOC107407001, LOC107419025, LOC107406920, LOC107406990, LOC107424661, LOC107421225, LOC107416352, LOC107418068, LOC107409426, LOC107428741, LOC107422271, LOC107418450, LOC107429419, LOC107405705, LOC107405516, LOC107421760, LOC107404285,
LOC107422140, LOC107421150, LOC107404170, LOC107411495, LOC107435330, LOC107404720, LOC107426600, LOC107429657, LOC107432784, LOC107404161, LOC107427015, LOC107435217, LOC107422950, LOC107426844, LOC107405973, LOC107415903, LOC107416767, LOC107427340, LOC107430610, LOC107418265, LOC107430922, LOC107403370, LOC107432383, LOC107425296, LOC107423224,
LOC107424185, TRNAH-GUG, LOC107418725, LOC107414341, LOC107404583, LOC107403899, LOC107422576, LOC107417606, LOC107405058, LOC107425215, LOC107426808, LOC107429452, LOC107426608, LOC107431084, LOC107404739, LOC107412525, LOC107415049, LOC107406975, LOC107409453, LOC107424170, LOC107422442, LOC107406404, LOC107413724, LOC107420804, LOC107415616,
LOC107430637, LOC107407021, LOC107405188, LOC107427535, LOC107426665, LOC107403578, LOC107414099, LOC107417381, LOC107416956, LOC107429841, LOC107413571, LOC107424593, LOC107413955, LOC107406885, LOC107426571, LOC107403788, LOC107417762, LOC107431639, LOC107425917, LOC107423581, LOC107430000, LOC107429680, LOC107405954, LOC107415411, LOC107413050,
LOC107420788, LOC107413937, LOC107429332, LOC107418587, LOC107403909, LOC107429834, LOC107426670, LOC107403551, LOC107405453, LOC107434998, LOC107427788, LOC107422793, LOC107403680, LOC107415748, LOC107424654, LOC107433295, LOC107418384, LOC107403651, LOC107431390, LOC107407311, LOC107414555, LOC107412521, LOC107419418, LOC107411077, LOC107427324,
LOC107403749, LOC107434615, LOC107424844, LOC107405751, LOC107419831, LOC107431060, LOC107415480, LOC107428496, TRNAE-CUC, LOC107432021, LOC107425385, LOC107433196, LOC107405357, LOC107415733, LOC107429130, LOC107419776, LOC107417880, LOC107416167, LOC107432053, LOC107429295, LOC107432198, LOC107422093, LOC107423970, LOC107422443, LOC107423124,
LOC107428374, LOC107403363, LOC107407654, LOC107417333, LOC107426579, LOC107410708, LOC107426930, LOC107413278, LOC107404477, LOC107428893, LOC107416202, LOC107434373, LOC107419265, LOC107426877, LOC107426770, LOC107419472, LOC107412953, LOC107435472, LOC107426645, LOC107422392, LOC107415380, LOC107431282, LOC107415100, LOC107417972, LOC107427655,
LOC107434308, LOC107415147, LOC107414910, LOC107423143, LOC107404509, LOC107414138, LOC107426442, LOC107432413, LOC107433639, LOC107404371, LOC107427396, LOC107423546, LOC107406063, LOC107421032, LOC107419626, LOC107431793, LOC107426292, LOC107429211, LOC107423566, LOC107405329, LOC107411135, LOC107425559, LOC107434332, LOC107432992, LOC107433740,
LOC107405574, LOC107414403, LOC107432336, LOC107425692, LOC107435002, LOC107405087, LOC107404463, LOC107427586, LOC107412600, LOC107419687, LOC107431003, LOC107427148, LOC107418252, LOC107417172, LOC107429081, LOC107431543, LOC107428028, LOC107421677, LOC107403265, LOC107407377, LOC107424794, LOC107414979, LOC107416656, LOC107428844, LOC107423041,
LOC107429473, LOC107426911, LOC107434704, LOC107405339, LOC107431185, LOC107413965, LOC107414001, LOC107420964, LOC107425034, LOC107416785, LOC107433480, LOC107413810, TRNAG-CCC, LOC107430750, LOC107425640, LOC107423328, LOC107417371, LOC107417245, LOC107420849, LOC107413451, LOC107415572, LOC107410247, LOC107414718, LOC107434868, LOC107431039,
TRNAD-GUC, LOC107415817, LOC107413157, LOC107411033, LOC107422946, LOC107422232, LOC107422100, LOC107405844, LOC107412952, LOC107428018, LOC107410384, LOC107408760, LOC107431173, LOC107416285, LOC107405028, LOC107403644, LOC107415767, LOC107418370, LOC107424727, LOC107411870, LOC107407983, LOC107404534, LOC107422737, LOC107416485, LOC107433056,
LOC107418824, LOC107432575, LOC107434999, LOC107432734, LOC107435215, LOC107405822, LOC107417849, LOC107428019, LOC107433163, LOC107432692, LOC107414881, LOC107429520, LOC107418652, LOC107434324, LOC107433002, LOC107427744, LOC107435553, LOC107429442, LOC107419854, LOC107405088, LOC107426373, LOC107413400, LOC107416581, LOC107425612, LOC107423444,
LOC107422303, LOC107434921, LOC107423464, LOC107405109, LOC107423558, LOC107418094, LOC107405089, LOC107412787, LOC107411602, LOC107416592, LOC107423323, LOC107422981, LOC107432827, LOC107411514, LOC107416249, LOC107424400, LOC107432379, LOC107433593, LOC107415131, LOC107429147, LOC107419471, LOC107429004, LOC107404635, LOC107412017, LOC107426621,
LOC107424681, LOC107424140, LOC107407171, LOC107404079, LOC107427320, LOC107429136, LOC107404589, LOC107419594, LOC107422474, LOC107418989, LOC107418571, LOC107412425, LOC107414563, LOC107435229, LOC107406882, LOC107419059

Targets with a motif in a conserved element (2266):
LOC107417519, LOC107425093, LOC107427021, LOC107434680, LOC107411567, LOC107429189, LOC107426386, LOC107419174, LOC107429479, LOC107413144, LOC107418740, LOC107434132, LOC107422026, LOC107404139, LOC107421604, LOC107428395, LOC107420389, LOC107404152, LOC107434994, LOC107426789, LOC107404173, LOC107413850, LOC107433304, LOC107418036, LOC107412466,
LOC107433529, LOC107418254, LOC107426257, LOC107422686, LOC107411615, LOC107406151, LOC107426793, LOC107432093, LOC107424365, LOC107428038, LOC107433804, LOC107431189, LOC107425729, LOC107434075, LOC107423738, LOC107429851, LOC107422413, LOC107413822, LOC107404745, LOC107412783, LOC107414953, LOC107417774, LOC107421596, LOC107433623, LOC107411970,
LOC107411180, LOC107416723, LOC107421818, LOC107404644, LOC107404784, LOC107433930, LOC107435687, LOC107419992, LOC107420374, LOC107411373, LOC107404675, LOC107410604, LOC107429830, LOC107429707, LOC107417286, LOC107433456, LOC107412254, LOC107429016, LOC107411182, LOC107431887, LOC107403596, LOC107421631, LOC107434234, LOC107406384, LOC107430158,
LOC107420368, LOC107428282, LOC107411164, LOC107405476, LOC107434223, LOC107410327, LOC107405744, LOC107416074, LOC107424648, LOC107416627, LOC107425481, LOC107412097, LOC107424190, LOC107425024, LOC107416536, LOC107420863, LOC107433383, LOC107405859, LOC107410423, LOC107431571, LOC107417150, LOC107432963, LOC107405946, LOC107418405, LOC107416979,
LOC107420292, LOC107431683, LOC107412171, LOC107405051, LOC107420370, LOC107424587, LOC107428470, LOC107413529, LOC107423446, LOC107427143, LOC107426111, LOC107416542, LOC107429853, LOC107411434, LOC107420414, LOC107415356, LOC107413535, LOC107411873, LOC107419369, LOC107417196, LOC107411354, LOC107411376, LOC107417938, LOC107410733, LOC107411132,
LOC107428347, LOC107425160, LOC107428705, LOC107407603, LOC107435092, LOC107423782, LOC107407161, LOC107414843, LOC107404277, TRNAE-UUC, LOC107406475, LOC107433260, LOC107413249, LOC107432368, LOC107432780, LOC107404875, LOC107429788, LOC107413112, LOC107415997, LOC107415192, LOC107420220, LOC107423668, LOC107417413, LOC107415421, LOC107428765,
LOC107422968, LOC107405197, LOC107425321, LOC107411384, LOC107414154, LOC107410160, LOC107414264, LOC107417851, LOC107416804, LOC107424930, LOC107403311, LOC107427571, LOC107407392, LOC107431070, LOC107433244, LOC107413632, LOC107411166, LOC107410835, LOC107431765, LOC107418375, LOC107413708, LOC107430798, LOC107423863, LOC107418296, LOC107404508,
LOC107421143, LOC107406621, LOC107432063, LOC107403452, LOC107429274, LOC107434086, LOC107429649, LOC107434122, LOC107414893, LOC107424112, LOC107435819, LOC107408571, LOC107420789, LOC107426587, LOC107426829, LOC107406912, LOC107404748, LOC107406261, LOC107417170, LOC107434995, LOC107416203, LOC107423601, LOC107417193, LOC107429275, LOC107422963,
LOC107412700, LOC107432094, LOC107413457, LOC107423435, LOC107427288, LOC107411510, LOC107420936, LOC107434181, LOC107415920, LOC107409892, LOC107406505, LOC107418079, LOC107419329, LOC107423767, LOC107422953, LOC107414377, LOC107423302, LOC107428804, LOC107411977, LOC107433719, LOC107418814, LOC107431272, LOC107433600, LOC107425016, LOC107421211,
LOC107418975, LOC107429508, LOC107426355, LOC107403584, LOC107412753, LOC107432594, LOC107420164, LOC107426758, LOC107406252, LOC107432377, LOC107431528, LOC107432034, LOC107434318, LOC107405589, LOC107418416, LOC107425133, LOC107421172, LOC107420132, LOC107423072, LOC107430888, LOC107422112, LOC107413629, LOC107414241, LOC107405418, LOC107411491,
TRNAN-AUU, LOC107421268, LOC107412542, LOC107430479, LOC107410849, LOC107432961, LOC107420423, LOC107419006, LOC107432157, LOC107426154, LOC107435119, LOC107404557, LOC107432274, LOC107426772, LOC107414464, LOC107417665, LOC107411012, LOC107427928, LOC107406683, LOC107435430, LOC107433107, LOC107405621, LOC107417900, LOC107403434, TRNAN-GUU,
LOC107412271, LOC107420039, LOC107411633, LOC107433486, LOC107430076, LOC107420306, LOC107418980, LOC107419164, LOC107418140, LOC107406671, LOC107427649, LOC107425742, LOC107416949, LOC107435508, LOC107414570, LOC107406915, LOC107404710, LOC107413894, LOC107404215, LOC107417680, LOC107415597, LOC107412159, LOC107410357, LOC107433269, LOC107417595,
LOC107424010, LOC107432380, LOC107433897, LOC107415467, LOC107421807, LOC107404749, LOC107412777, LOC107405408, LOC107418516, LOC107412222, LOC107434956, LOC107422376, LOC107417559, LOC107425803, LOC107433344, LOC107418230, LOC107432911, LOC107426702, LOC107434577, LOC107426870, LOC107419799, LOC107403251, LOC107413092, LOC107433370, LOC107423128,
LOC107413848, LOC107404256, LOC107428588, LOC107431760, LOC107421642, LOC107416198, LOC107403482, LOC107414091, LOC107411261, LOC107427138, LOC107429513, LOC107428617, LOC107435297, LOC107424570, LOC107421414, LOC107407194, LOC107427758, LOC107412272, LOC107422633, LOC107432184, LOC107415344, LOC107433327, LOC107424833, LOC107421185, LOC107413226,
LOC107406787, LOC107420040, LOC107427206, LOC107422449, LOC107403524, LOC107433881, LOC107427866, LOC107411046, LOC107411802, LOC107431890, LOC107416968, LOC107419624, LOC107426177, LOC107423333, LOC107432980, LOC107405648, LOC107424416, LOC107429176, LOC107432090, LOC107412785, LOC107422302, LOC107427793, LOC107428208, LOC107410639, LOC107420488,
LOC107428286, LOC107418223, LOC107421950, LOC107422848, LOC107417964, LOC107422425, LOC107416868, LOC107429297, LOC107420000, LOC107433186, LOC107407150, LOC107416863, LOC107424388, LOC107415074, LOC107426486, LOC107404343, LOC107420349, LOC107406734, LOC107410370, LOC107413107, LOC107434763, LOC107433249, LOC107410363, LOC107415326, LOC107405913,
LOC107412896, LOC107406962, LOC107425535, LOC107424538, LOC107405310, LOC107434884, LOC107428928, LOC107433388, LOC107431689, LOC107412187, LOC107405685, LOC107430492, LOC107418203, LOC107429078, LOC107404196, LOC107421647, LOC107406104, LOC107423397, LOC107420923, LOC107420599, LOC107421757, LOC107417271, LOC107405550, LOC107411198, LOC107412602,
LOC107415782, LOC107435031, LOC107413893, LOC107421052, LOC107413586, LOC107423869, LOC107405366, LOC107418590, LOC107427646, LOC107416135, LOC107416521, LOC107406760, LOC107435323, LOC107423063, LOC107414729, LOC107405823, LOC107432937, LOC107414192, LOC107430625, LOC107432343, LOC107421330, LOC107403519, LOC107419014, LOC107430212, LOC107405530,
LOC107422351, LOC107404956, LOC107419797, LOC107425323, LOC107416831, LOC107418388, LOC107435004, LOC107415037, LOC107410718, LOC107432252, LOC107412592, LOC107435997, LOC107431727, LOC107418264, LOC107418263, LOC107427981, LOC107424180, LOC107417177, LOC107408194, LOC107415579, LOC107404609, LOC107411819, LOC107417160, LOC107421306, LOC107403988,
LOC107429021, LOC107431920, LOC107410558, LOC107410715, LOC107410262, LOC107426960, LOC107421109, LOC107415259, LOC107404344, LOC107434087, LOC107405674, LOC107422728, LOC107425246, LOC107404041, LOC107426517, LOC107425002, LOC107420320, LOC107411673, LOC107410860, LOC107433136, LOC107430029, LOC107407572, LOC107412919, LOC107406805, LOC107424300,
LOC107424244, LOC107423126, LOC107418273, LOC107414003, LOC107418816, LOC107403872, LOC107411855, LOC107416371, LOC107417781, LOC107420607, LOC107429785, LOC107408857, LOC107410893, LOC107432881, LOC107435688, LOC107431613, LOC107432929, LOC107414228, LOC107422111, LOC107414922, LOC107424305, LOC107433932, LOC107414540, LOC107416394, LOC107431810,
LOC107405650, LOC107430416, LOC107415460, LOC107432233, LOC107431743, LOC107404611, LOC107411915, LOC107425232, LOC107426743, LOC107430518, LOC107412105, LOC107415075, LOC107423806, LOC107412478, LOC107404086, LOC107410564, LOC107423206, LOC107404507, LOC107428542, LOC107434403, LOC107411000, LOC107416567, LOC107433864, LOC107405686, LOC107425780,
LOC107420987, LOC107414949, LOC107429376, LOC107415355, LOC107422169, LOC107419280, LOC107404773, LOC107415028, LOC107426206, LOC107413075, LOC107414371, LOC107427065, LOC107418722, LOC107430997, LOC107430006, LOC107429574, LOC107418612, LOC107416235, LOC107405577, LOC107414422, LOC107426435, LOC107423739, LOC107412046, LOC107420742, LOC107407149,
LOC107434239, LOC107411215, LOC107432372, LOC107423751, LOC107431682, LOC107433094, LOC107410267, LOC107413448, LOC107419770, LOC107407292, LOC107428047, LOC107404083, LOC107427142, LOC107416659, LOC107412311, LOC107428405, LOC107432946, LOC107411296, LOC107414756, LOC107424614, LOC107424366, LOC107416107, LOC107414431, LOC107416706, LOC107411440,
LOC107430950, LOC107416856, TRNAA-AGC, LOC107428738, LOC107413666, LOC107411930, LOC107425818, LOC107424347, LOC107432551, LOC107420845, LOC107406022, LOC107425197, LOC107430964, LOC107418592, LOC107426107, LOC107421878, LOC107421119, LOC107434807, LOC107420304, LOC107429864, LOC107420305, LOC107434575, LOC107408839, LOC107411194, LOC107420077,
LOC107432549, LOC107420252, LOC107432733, LOC107410509, LOC107427656, LOC107417877, LOC107411054, LOC107420100, LOC107421561, LOC107430382, LOC107413532, LOC107420624, LOC107433926, LOC107430112, LOC107403495, LOC107434580, LOC107426162, LOC107424746, LOC107414861, LOC107406550, LOC107420336, LOC107406209, LOC107424716, LOC107411989, LOC107435803,
LOC107426725, LOC107423312, LOC107412560, LOC107403719, LOC107422164, LOC107411675, LOC107431932, LOC107412865, LOC107423973, LOC107419914, LOC107429393, LOC107410974, LOC107411431, LOC107403310, LOC107418423, LOC107431944, LOC107414158, LOC107435072, LOC107434120, LOC107428255, LOC107411910, LOC107428943, LOC107417710, LOC107434141, LOC107432548,
LOC107435321, LOC107433273, LOC107424571, LOC107404357, LOC107418440, LOC107428919, LOC107435382, LOC107417676, LOC107428751, LOC107411149, LOC107406697, LOC107428048, LOC107425633, LOC107412692, LOC107428762, LOC107414999, LOC107417052, LOC107427351, LOC107429923, LOC107416301, LOC107413740, LOC107417116, LOC107412695, LOC107427610, LOC107421064,
LOC107416043, LOC107434631, LOC107411417, LOC107412751, LOC107429608, LOC107434627, LOC107403875, LOC107411214, LOC107431422, LOC107429620, LOC107417999, LOC107427891, LOC107415974, LOC107417270, LOC107425508, LOC107406509, LOC107426434, LOC107426371, LOC107412585, LOC107431462, LOC107413860, LOC107403723, LOC107423841, LOC107418446, LOC107435162,
LOC107420823, LOC107425435, LOC107412646, LOC107426584, LOC107405561, LOC107432789, LOC107404755, LOC107425104, LOC107428598, LOC107417089, LOC107406323, LOC107432828, LOC107420329, LOC107406727, LOC107414965, LOC107429551, LOC107419182, LOC107428175, LOC107433007, LOC107412904, LOC107431746, LOC107428085, LOC107411035, LOC107410964, LOC107421872,
LOC107426146, LOC107418250, LOC107421003, LOC107430374, LOC107434526, LOC107407019, LOC107424941, LOC107424992, LOC107425849, LOC107417485, LOC107403397, LOC107431903, LOC107422967, LOC107430240, LOC107412099, LOC107415798, LOC107413541, LOC107412931, LOC107413905, LOC107424675, LOC107422208, LOC107424724, LOC107429365, LOC107425405, LOC107433767,
LOC107405539, LOC107435535, LOC107424627, LOC107406759, LOC107414760, LOC107419951, LOC107410524, LOC107424067, LOC107409154, LOC107430427, LOC107429220, LOC107405389, LOC107412947, LOC107435505, LOC107405975, LOC107431856, LOC107420883, LOC107417229, LOC107423047, LOC107410344, LOC107430316, LOC107414966, LOC107426017, LOC107413755, LOC107433139,
LOC107406852, LOC107405281, LOC107424943, LOC107411370, LOC107406955, LOC107414976, LOC107431761, LOC107413530, LOC107433682, LOC107404145, LOC107415742, LOC107428900, LOC107426470, LOC107416121, LOC107413170, LOC107424989, LOC107427743, LOC107415940, LOC107414181, LOC107425870, LOC107417198, LOC107434267, LOC107405330, LOC107433122, LOC107405734,
LOC107406457, LOC107407312, LOC107428320, LOC107418949, LOC107423053, LOC107426023, LOC107405501, LOC107417909, LOC107425561, LOC107411423, LOC107420262, LOC107421290, LOC107412149, LOC107424690, LOC107435044, LOC107409137, LOC107420977, LOC107433876, LOC107426999, LOC107425374, LOC107423164, LOC107422058, LOC107407424, LOC107433838, LOC107435116,
LOC107424918, LOC107417582, LOC107432964, LOC107426883, LOC107424820, LOC107433659, LOC107406068, LOC107405020, LOC107420752, LOC107412320, LOC107412645, TRNAF-GAA, LOC107424086, LOC107416192, LOC107407235, LOC107433040, TRNAP-CGG, LOC107433649, LOC107434817, LOC107429470, LOC107419003, LOC107405529, LOC107405340, LOC107428377, LOC107435620,
LOC107416480, LOC107427131, LOC107404843, LOC107431564, LOC107403542, LOC107406622, LOC107435071, LOC107403448, LOC107431145, LOC107419410, LOC107426367, LOC107424462, LOC107435207, LOC107421835, LOC107433059, LOC107405237, LOC107410396, LOC107406038, LOC107434406, LOC107405403, LOC107425752, LOC107434724, LOC107427620, LOC107411467, LOC107430270,
LOC107406052, LOC107433156, LOC107420632, LOC107435113, LOC107429933, LOC107406371, LOC107406234, LOC107428616, LOC107414717, LOC107429964, LOC107430847, LOC107420736, LOC107429456, LOC107415406, LOC107419222, LOC107412559, LOC107406788, LOC107420543, LOC107433336, LOC107405684, LOC107431481, LOC107419903, LOC107432603, LOC107420335, LOC107434220,
LOC107434867, LOC107423231, LOC107425184, LOC107420014, TRNAV-AAC, LOC107427943, LOC107416270, LOC107424282, LOC107433766, LOC107429020, LOC107414911, LOC107421755, LOC107412119, LOC107424663, LOC107422435, LOC107406534, LOC107407612, LOC107422939, LOC107423781, LOC107431853, LOC107432097, LOC107435657, LOC107434390, LOC107411978, LOC107427787
